# Teichoic acid biosynthesis - Bifidobacterium pseudolongum
KEGG pathway bpsp00552
Organism: Bifidobacterium pseudolongum (Prokaryotes > Bacteria > Actinomycetota > Bifidobacterium)
Genes are placed on KEGG's reference pathway by orthology. The organism may not use every step.
Class: Metabolism > Glycan biosynthesis and metabolism

Reactions
- di-trans,poly-cis-Undecaprenyl diphosphate => di-trans,poly-cis-Undecaprenyl phosphate. di-trans,poly-cis-Undecaprenyl diphosphate + H2O <=> di-trans,poly-cis-Undecaprenyl phosphate + Orthophosphate (R05627, EC 3.6.1.27). Catalysed by undecaprenyl-diphosphatase: AH67_04565; undecaprenyl-diphosphatase: AH67_00815.
- UDP-N-acetyl-D-glucosamine + di-trans,poly-cis-Undecaprenyl phosphate => N-Acetyl-alpha-D-glucosaminyl-diphospho-ditrans,octacis-undecaprenol. UDP-N-acetyl-D-glucosamine + di-trans,poly-cis-Undecaprenyl phosphate <=> N-Acetyl-alpha-D-glucosaminyl-diphospho-ditrans,octacis-undecaprenol + UMP (R12859, EC 2.7.8.33). Catalysed by UDP-GlcNAc:undecaprenyl-phosphate/decaprenyl-phosphate GlcNAc-1-phosphate transferase: AH67_02915.
